Pentose phosphate pathway in Bifidobacterium boum

Class: Carbohydrate degradation. Proteins placed by automatic annotation (unreviewed entries).

Sub-pathway: D-ribose 5-phosphate from D-ribulose 5-phosphate (non-oxidative stage)
Step 1 of 1: ribose-5-phosphate isomerase (EC 5.3.1.6). Genes: rpiA (BBOU_1479, A0A086ZIN8)
  aldehydo-D-ribose 5-phosphate = D-ribulose 5-phosphate [RHEA:14657]

Sub-pathway: D-glyceraldehyde 3-phosphate and beta-D-fructose 6-phosphate from D-ribose 5-phosphate and D-xylulose 5-phosphate (non-oxidative stage)
Step 2 of 3: transaldolase (EC 2.2.1.2). Genes: tal (BBOU_0036, A0A086ZRM3)
  D-sedoheptulose 7-phosphate + D-glyceraldehyde 3-phosphate = D-erythrose 4-phosphate + beta-D-fructose 6-phosphate [RHEA:17053]

Sub-pathway: D-ribulose 5-phosphate from D-glucose 6-phosphate (oxidative stage)
Step 1 of 3: glucose-6-phosphate dehydrogenase (NADP(+)) (EC 1.1.1.49); glucose-6-phosphate dehydrogenase [NAD(P)(+)] (EC 1.1.1.363). Genes: zwf (BBOU_1009, A0A086ZKI8)
  D-glucose 6-phosphate + NADP(+) = 6-phospho-D-glucono-1,5-lactone + NADPH + H(+) [RHEA:15841]
Step 2 of 3: 6-phosphogluconolactonase (EC 3.1.1.31). Genes: pgl (BBOU_1012, A0A086ZKJ1)
  6-phospho-D-glucono-1,5-lactone + H2O = 6-phospho-D-gluconate + H(+) [RHEA:12556]
Step 3 of 3: phosphogluconate dehydrogenase (NADP(+)-dependent, decarboxylating) (EC 1.1.1.44). Genes: BBOU_1014 (A0A086ZKJ3)
  6-phospho-D-gluconate + NADP(+) = D-ribulose 5-phosphate + CO2 + NADPH [RHEA:10116]
